Pathway: Pentose and glucuronate interconversions - Caproicibacter fermentans
KEGG pathway cfem00040
Organism: Caproicibacter fermentans (Prokaryotes > Bacteria > Clostridia > Caproicibacter)
Genes are placed on KEGG's reference pathway by orthology. The organism may not use every step.
Class: Metabolism > Carbohydrate metabolism

[Reactions]
- Xylitol <=> D-Xylulose. Xylitol + NAD+ <=> D-Xylulose + NADH + H+ (R01896, EC 1.1.1.14). Catalysed by L-iditol 2-dehydrogenase: HCR03_00605.
- D-Xylulose <=> D-Xylulose 5-phosphate. ATP + D-Xylulose <=> ADP + D-Xylulose 5-phosphate (R01639, EC 2.7.1.17). Catalysed by xylulokinase: HCR03_00220, HCR03_17840.
- D-Glucose 1-phosphate => UDP-glucose. UTP + D-Glucose 1-phosphate <=> Diphosphate + UDP-glucose (R00289, EC 2.7.7.9). Catalysed by UTP--glucose-1-phosphate uridylyltransferase: galU (HCR03_19140).
- D-Fructuronate <=> D-Mannonate. D-Mannonate + NAD+ <=> D-Fructuronate + NADH + H+ (R02454, EC 1.1.1.57). Catalysed by fructuronate reductase: HCR03_01580.
- D-Mannonate <=> 2-Dehydro-3-deoxy-D-gluconate. D-Mannonate <=> 2-Dehydro-3-deoxy-D-gluconate + H2O (R05606, EC 4.2.1.8). Catalysed by mannonate dehydratase: uxuA (HCR03_01570), HCR03_17135.
- D-Tagaturonate => D-Altronate. D-Altronate + NAD+ <=> D-Tagaturonate + NADH + H+ (R02555, EC 1.1.1.58). Catalysed by tagaturonate reductase: HCR03_06955.
- D-Altronate => 2-Dehydro-3-deoxy-D-gluconate. D-Altronate <=> 2-Dehydro-3-deoxy-D-gluconate + H2O (R01540, EC 4.2.1.7). Catalysed by altronate hydrolase: HCR03_06960; altronate dehydratase small subunit: HCR03_11705, HCR03_13080, HCR03_18380; altronate dehydratase large subunit: HCR03_11710, HCR03_13075, HCR03_18385.
- 2-Dehydro-3-deoxy-D-xylonate <=> Pyruvate. 2-Dehydro-3-deoxy-D-xylonate <=> Pyruvate + Glycolaldehyde (R01782, EC 4.1.2.28). Catalysed by 2-dehydro-3-deoxy-D-pentonate aldolase: HCR03_13070.
- D-Ribulose 5-phosphate <=> D-Xylulose 5-phosphate (R01529, EC 5.1.3.1). Catalysed by ribulose-phosphate 3-epimerase: rpe (HCR03_12435).
- D-Ribulose 1-phosphate <=> Glycerone phosphate + Glycolaldehyde (R12696, EC 4.1.2.17). Catalysed by L-fuculose-phosphate aldolase: HCR03_00585, HCR03_00640, HCR03_16045.
- L-Arabinose <=> L-Ribulose (R01761, EC 5.3.1.4). Catalysed by L-arabinose isomerase: araA (HCR03_08105).
- L-Ribulose 5-phosphate <=> D-Xylulose 5-phosphate (R05850, EC 5.1.3.4). Catalysed by L-ribulose-5-phosphate 4-epimerase: HCR03_08110.

[Compounds on the reference map, across all species]
Pyruvate; 2-Oxoglutarate; UDP-glucose; D-Glucose 1-phosphate; Glycerone phosphate; Glycerol; UDP-glucuronate; D-Xylose; D-Glucuronate; D-Ribulose 5-phosphate; 2-Dehydro-3-deoxy-D-gluconate; D-Arabinose; D-Xylulose 5-phosphate; L-Arabinose; Glycolaldehyde; D-Ribulose; D-Xylulose; L-Xylulose; D-Galacturonate; Xylitol; 2,5-Dioxopentanoate; Pectate; Ribitol; D-Lyxose; D-Xylonate; L-Ribulose; D-Mannonate; L-Arabitol; D-Tagaturonate; 3-Dehydro-L-gulonate; Pectin; CDP-ribitol; L-Gulonate; D-Altronate; D-Fructuronate; D-Ribitol 5-phosphate; L-Ribulose 5-phosphate; L-Lyxose; D-Arabitol; D-Xylonolactone; Digalacturonate; L-Glyceraldehyde; D-Xylono-1,4-lactone; beta-D-Glucuronoside; L-Xylulose 5-phosphate; 2-Dehydro-3-deoxy-D-xylonate; 5-Dehydro-4-deoxy-D-glucuronate; (4S)-4,6-Dihydroxy-2,5-dioxohexanoate; (4R,5S)-4,5,6-Trihydroxy-2,3-dioxohexanoate; D-Glucuronate 1-phosphate; L-Xylonate; L-Lyxonate; 4-(4-Deoxy-alpha-D-gluc-4-enuronosyl)-D-galacturonate; L-Xylulose 1-phosphate; 3-Dehydro-L-gulonate 6-phosphate; L-Galactonate; 2-Dehydro-3-deoxy-L-galactonate; D-Ribulose 1-phosphate; 4-Deoxy-L-threo-hex-4-enopyranuronate

[Related pathways]
- Glycolysis / Gluconeogenesis; Citrate cycle (TCA cycle); Pentose phosphate pathway; Galactose metabolism; Ascorbate and aldarate metabolism; Amino sugar and nucleotide sugar metabolism; Glycerolipid metabolism; Inositol phosphate metabolism; Riboflavin metabolism
